RNA biosynthesis > RNA polymerase III-dependent transcription > TFIIIf transcription factor heterodimer > large subunit
Durio zibethinus, MapMan bin assignment (PLAZA 5.0)

Identifier: 15.4.6.2
Parent bin: RNA biosynthesis > RNA polymerase III-dependent transcription > TFIIIf transcription factor heterodimer

Genes assigned to this bin (3):
- Duzib150G1196
- Duzib205G1237
- Duzib168G0017
